# Limonene and pinene degradation - Sulfitobacter pontiacus
KEGG pathway spot00903
Organism: Sulfitobacter pontiacus (Prokaryotes > Bacteria > Alphaproteobacteria > Sulfitobacter)
Projected from a reference pathway through KEGG orthologs, so not all of it need apply to this organism.
Only part of this genome's gene assignments is listed here.
Class: Metabolism > Metabolism of terpenoids and polyketides

Reactions:
* (3S,6R)-6-Isopropenyl-3-methyl-2-oxo-oxepanone => (5R)-6-Hydroxy-5-isopropenyl-2-methylhexanoate. (3S,6R)-6-Isopropenyl-3-methyl-2-oxo-oxepanone + H2O <=> (5R)-6-Hydroxy-5-isopropenyl-2-methylhexanoate (R06391, EC 3.1.1.83). Catalysed by epsilon-lactone hydrolase: G6548_03585.
* (4R,7R)-4-Isopropenyl-7-methyl-2-oxo-oxepanone => (3R)-6-Hydroxy-3-isopropenyl-heptanoate. (4R,7R)-4-Isopropenyl-7-methyl-2-oxo-oxepanone + H2O <=> (3R)-6-Hydroxy-3-isopropenyl-heptanoate (R06390, EC 3.1.1.83). Catalysed by epsilon-lactone hydrolase: G6548_03585.
* Perillyl aldehyde => Perillic acid. Perillyl aldehyde + H2O + NAD+ <=> Perillic acid + NADH + H+ (R06366, EC 1.2.1.3). Catalysed by aldehyde dehydrogenase (NAD+): G6548_00570, G6548_00765, G6548_15530.
* (3S,6S)-6-Isopropenyl-3-methyl-2-oxo-oxepanone => (5S)-6-Hydroxy-5-isopropenyl-2-methylhexanoate. (3S,6S)-6-Isopropenyl-3-methyl-2-oxo-oxepanone + H2O <=> (5S)-6-Hydroxy-5-isopropenyl-2-methylhexanoate (R06393, EC 3.1.1.83). Catalysed by epsilon-lactone hydrolase: G6548_03585.
* (4S,7R)-4-Isopropenyl-7-methyl-2-oxo-oxepanone => (3S)-6-Hydroxy-3-isopropenyl-heptanoate. (4S,7R)-4-Isopropenyl-7-methyl-2-oxo-oxepanone + H2O <=> (3S)-6-Hydroxy-3-isopropenyl-heptanoate (R06392, EC 3.1.1.83). Catalysed by epsilon-lactone hydrolase: G6548_03585.
